Malonyl-CoA biosynthesis in Roseobacter denitrificans OCh 114

Class: Lipid metabolism. Proteins placed by automatic annotation (unreviewed entries).

Sub-pathway: malonyl-CoA from acetyl-CoA
Step 1 of 1: biotin carboxylase (EC 6.3.4.14). Genes: accC (RD1_2851, Q165G6)
  N(6)-biotinyl-L-lysyl-[protein] + hydrogencarbonate + ATP = N(6)-carboxybiotinyl-L-lysyl-[protein] + ADP + phosphate + H(+) [RHEA:13501]
Step 1 of 1: acetyl-CoA carboxytransferase (EC 2.1.3.15). Genes: accD (RD1_0328, Q16D91)
  N(6)-carboxybiotinyl-L-lysyl-[protein] + acetyl-CoA = N(6)-biotinyl-L-lysyl-[protein] + malonyl-CoA [RHEA:54728]
